D-ribose degradation in Dendrobium catenatum

Class: Carbohydrate metabolism. Proteins placed by automatic annotation (unreviewed entries).

Sub-pathway: D-ribose 5-phosphate from beta-D-ribopyranose
Step 2 of 2: ribokinase (EC 2.7.1.15). Genes: FRK1 (MA16_Dca019495, A0A2I0XJG8)
  D-ribose + ATP = D-ribose 5-phosphate + ADP + H(+) [RHEA:13697]
